2781599.3 (emmamglass/ProbioticsAndWomensHealth): Cysteine and methionine metabolism
Organism: Streptococcus oriscaviae
29 reactions and 37 genes.
The model file names no subsystems; reactions are grouped by the subsystem or pathway that their identifiers have in BiGG, VMH, KEGG or MetaCyc, so a group may be only a fragment of its pathway.
Identifiers like tta:Theth_1508 are KEGG genes, often of other species, which seem to stand in for this genome's matching genes.

1. L-Cystine L-Cysteine-Lyase (Deaminating), EC 4.4.1.1, 4.4.1.8
   L-Cystine + H2O <=> Thiocysteine + NH3 + Pyruvate  (cytosol)
   Genes: tta:Theth_1508 or ssut:TL13_1367 or fno:Fnod_0217

2. 3-Mercaptopyruvate:cyanide sulfurtransferase, EC 2.8.1.2
   Mercaptopyruvate + Sulfite <=> Pyruvate + H2S2O3  (cytosol)
   Genes: frc:KX01_414

3. Homoserine O-Succinyltransferase, EC 2.3.1.46
   Succinyl-CoA + L-Homoserine => O-Succinyl-L-homoserine + CoA  (cytosol)
   Genes: ssk:SSUD12_0647

4. METBALT-RXN, EC 2.5.1.48, 4.3.1.-
   H2O + O-Succinyl-L-homoserine => NH3 + Succinate + H+ + 2-Oxobutyrate  (cytosol)
   Genes: sst:SSUST3_1403

5. O-Succinylhomoserine (Thiol)-Lyase, EC 2.5.1.48, 4.2.99.9
   L-Cysteine + O-Succinyl-L-homoserine => Succinate + H+ + (2R)-2-azaniumyl-4-{[(2R)-2-azaniumyl-2-carboxylatoethyl]sulfanyl}butanoate  (cytosol)
   Genes: sst:SSUST3_1403

6. Beta-cystathionase, EC 4.4.1.8
   (2R)-2-azaniumyl-4-{[(2R)-2-azaniumyl-2-carboxylatoethyl]sulfanyl}butanoate + H2O => Homocysteine + NH3 + Pyruvate  (cytosol)
   Genes: tta:Theth_1508 or ssut:TL13_1367 or fno:Fnod_0217

7. S-Adenosyl-L-methionine:L-homocysteine S-methyltransferase, EC 2.1.1.10
   S-Adenosyl-L-methionine + Homocysteine => S-Adenosyl-homocysteine + L-Methionine + H+  (cytosol)
   Genes: ssu:SSU05_2024

8. DNA (cytosine-5-)-methyltransferase, EC 2.1.1.37
   S-Adenosyl-L-methionine + DNA cytosine <=> S-Adenosyl-homocysteine + DNA 5-methylcytosine + H+  (cytosol)
   Genes: mani:DP067_03585 or snd:MYY_0063 or scf:Spaf_1188 or sgq:SGLAD_v1c04160 or ssk:SSUD12_1176 or ank:AnaeK_3948 or mgy:MGMSRv2__4029 or kan:IMCC3317_00230

9. S-Adenosyl-L-homocysteine homocysteinylribohydrolase, EC 3.2.2.9
   H2O + S-Adenosyl-homocysteine <=> S-Ribosylhomocysteine + Adenine  (cytosol)
   Genes: ssui:T15_1577 or bagr:BA6348_10110

10. 5'-methylthioadenosine nucleosidase, EC 3.2.2.16, 3.2.2.9
   5-Methylthioadenosine + H2O <=> 5-Methylthio-D-ribose + Adenine  (cytosol)
   Genes: ssui:T15_1577 or bagr:BA6348_10110

11. S-(5-deoxy-D-ribos-5-yl)-L-homocysteine homocysteine-lyase[(4S)-4,5-dihydroxypentan-2,3-dione-forming], EC 4.4.1.21
   S-Ribosylhomocysteine => N-(3-Oxododecanoyl)homoserine lactone + Homocysteine  (cytosol)
   Genes: ssb:SSUBM407_0365

12. 5-Methyltetrahydrofolate:L-homocysteine S-methyltransferase, EC 2.1.1.13
   Homocysteine + 5-Methyltetrahydrofolate <=> L-Methionine + Tetrahydrofolate  (cytosol)
   Genes: sagr:SAIL_20510 or daa:AKL17_2636

13. 2-keto-4-methylthiobutyrate transamination, EC 2.6.1.5, 2.6.1.57
   4-methylthio 2-oxobutyrate + L-Glutamate <=> L-Methionine + 2-Oxoglutarate  (cytosol)
   Genes: mdv:C5Q96_00430

14. L-Cysteate:2-oxoglutarate aminotransferase, EC 2.6.1.1
   L-Cysteate + 2-Oxoglutarate <=> 3-Sulfopyruvate + L-Glutamate  (cytosol)
   Genes: tna:CTN_1319

15. 3-Sulfino-L-Alanine:2-Oxoglutarate Aminotransferase, EC 2.6.1.1
   3-Sulfinoalanine + 2-Oxoglutarate <=> 3-Sulfinopyruvate + L-Glutamate  (cytosol)
   Genes: tna:CTN_1319

16. CGT, EC 2.6.1.1, 2.6.1.3
   L-Glutamate + Mercaptopyruvate <=> 2-Oxoglutarate + L-Cysteine  (cytosol)
   Genes: tna:CTN_1319

17. L-Cysteine Hydrogen-Sulfide-Lyase (Deaminating; Pyruvate-Forming), EC 4.1.99.1, 4.4.1.1, 4.4.1.28
   L-Cysteine + H2O => NH3 + Pyruvate + H2S + H+  (cytosol)
   Genes: tta:Theth_1508 or ssut:TL13_1367 or fno:Fnod_0217

18. O-Acetyl-L-Homoserine:Hydrogen Sulfide S-(3-Amino-3-Carboxypropyl)Transferase, EC 2.5.1.49, 4.2.99.10
   O-Acetyl-L-homoserine + H2S => Acetate + Homocysteine  (cytosol)
   Genes: mbry:B1812_01580 or ssk:SSUD12_0858

19. 5-Methyltetrahydropteroyltriglutamate---Homocysteine S-Methyltransferase, EC 2.1.1.14
   Homocysteine + 5-Methyltetrahydropteroyltri-L-glutamate => L-Methionine + Tetrahydropteroyltri-L-glutamate  (cytosol)
   Genes: ssk:SSUD12_1748 or sga:GALLO_1316 or ssut:TL13_0677

20. Methionine Adenosyltransferase, EC 2.5.1.6
   H2O + ATP + L-Methionine => Phosphate + PPi + S-Adenosyl-L-methionine + H+  (cytosol)
   Genes: slu:KE3_0672 or spa:M6_Spy1147

21. L-methionine:oxidized-thioredoxin S-oxidoreductase, EC 1.8.4.13, 1.8.4.14
   H2O + L-Methionine + trdox <=> L-Methionine S-oxide + trdrd  (cytosol)
   Genes: sst:SSUST3_1475

22. Cysteine Synthase, EC 2.5.1.47, 2.5.1.65
   H2S + O-Acetyl-L-serine => Acetate + L-Cysteine  (cytosol)
   Genes: sst:SSUST3_0430

23. O-Acetyl-L-Homoserine Succinate-Lyase (Adding Cysteine), EC 2.5.1.48
   L-Cysteine + O-Acetyl-L-homoserine => Acetate + H+ + Cystathionine  (cytosol)
   Genes: sst:SSUST3_1403

24. Acetyl-CoA:L-homoserine O-acetyltransferase, EC 2.3.1.31
   Acetyl-CoA + L-Homoserine => CoA + O-Acetyl-L-homoserine  (cytosol)
   Genes: ssk:SSUD12_0647

25. Serine Acetyltransferase, EC 2.3.1.30
   Acetyl-CoA + L-Serine <=> CoA + O-Acetyl-L-serine  (cytosol)
   Genes: srp:SSUST1_1818 or mpl:Mpal_1220

26. L-Serine hydro-lyase (deaminating), EC 4.3.1.17
   L-Serine <=> Dehydroalanine + H2O  (cytosol)
   Genes: srq:SR187_10030 or ssk:SSUD12_2126

27. 3-Mercaptolactate:NAD+ oxidoreductase, EC 1.1.1.27
   3-Mercaptolactate + NAD <=> NADH + H+ + Mercaptopyruvate  (cytosol)
   Genes: ssb:SSUBM407_0854

28. Putrescine Aminopropyltransferase, EC 2.5.1.16
   S-Adenosylmethioninamine + Putrescine <=> Spermidine + H+ + 5-Methylthioadenosine  (cytosol)
   Genes: ssut:TL13_1240

29. S-Adenosylmethioninamine:Spermidine 3-Aminopropyltransferase, EC 2.5.1.16, 2.5.1.22
   Spermine + H+ + 5-Methylthioadenosine <=> Spermidine + S-Adenosylmethioninamine  (cytosol)
   Genes: ssut:TL13_1240